UMP biosynthesis via salvage pathway in Bifidobacterium boum

Class: Pyrimidine metabolism. Proteins placed by automatic annotation (unreviewed entries).

Sub-pathway: UMP from uracil
Step 1 of 1: uracil phosphoribosyltransferase (EC 2.4.2.9). Genes: upp (BBOU_0962, A0A086ZLL4)
  UMP + diphosphate = 5-phospho-alpha-D-ribose 1-diphosphate + uracil [RHEA:13017]
